A KEGG organism pathway
Organism: Rhizobium indicum (Prokaryotes > Bacteria > Alphaproteobacteria > Rhizobium)
Projected from a reference pathway through KEGG orthologs, so not all of it need apply to this organism.

Reactions:
* Benzoyl phosphate => Benzoate. Benzoyl phosphate + H2O <=> Benzoate + Orthophosphate (R01421, EC 3.6.1.7). Catalysed by acylphosphatase: FFM53_000085.
* Links Ferulate and Feruloyl-CoA. Ferulate + CoA + ATP <=> Feruloyl-CoA + Products of ATP breakdown (R05744, EC 6.2.1.34). Catalysed by trans-feruloyl-CoA synthase: FFM53_027660.
* Phenol => 4-Hydroxybenzoate. 4-Hydroxybenzoate <=> Phenol + CO2 (R01238, EC 4.1.1.61). Catalysed by flavin prenyltransferase: FFM53_014715.
* Crotonoyl-CoA => (S)-3-Hydroxybutanoyl-CoA. (S)-3-Hydroxybutanoyl-CoA <=> Crotonoyl-CoA + H2O (R03026, EC 4.2.1.17). Catalysed by enoyl-CoA hydratase: FFM53_011400.
* Benzonitrile => Benzoate. Benzonitrile + 2 H2O <=> Benzoate + Ammonia (R05591, EC 3.5.5.1). Catalysed by nitrilase: FFM53_009865, FFM53_032150.
* Benzonitrile => Benzamide. Benzonitrile + H2O <=> Benzamide (R05596, EC 4.2.1.84). Catalysed by nitrile hydratase subunit alpha: nthA (FFM53_021690); nitrile hydratase subunit beta: nthB (FFM53_021695).
* Benzamide => Benzoate. Benzamide + H2O <=> Benzoate + Ammonia (R05590, EC 3.5.1.4). Catalysed by amidase: FFM53_034120.
* 2-Pyrone-4,6-dicarboxylate => (1E)-4-Oxobut-1-ene-1,2,4-tricarboxylate. 2-Pyrone-4,6-dicarboxylate + H2O <=> (1E)-4-Oxobut-1-ene-1,2,4-tricarboxylate (R04277, EC 3.1.1.57). Catalysed by 2-pyrone-4,6-dicarboxylate lactonase: FFM53_025315.

Other genes on the map:
* FFM53_027655: p-hydroxycinnamoyl CoA hydratase/lyase [K18383; EC 4.1.2.61]

The pathway described above: Aminobenzoate degradation - Rhizobium indicum
KEGG pathway rii00627
Class: Metabolism > Xenobiotics biodegradation and metabolism
